Organism: Marivibrio halodurans. Proteins placed by automatic annotation (unreviewed entries).

Member: carnitine 3-dehydrogenase (EC 1.1.1.108). Genes: KAJ83_02195 (A0A8J7S568)
  carnitine + NAD(+) = 3-dehydrocarnitine + NADH + H(+) [RHEA:19265]

Pathway: carnitine metabolism (amine and polyamine metabolism) in Marivibrio halodurans.
